Pathway: Sulfoquinovose metabolism - Sinomonas atrocyanea
KEGG pathway satk00566
Organism: Sinomonas atrocyanea (Prokaryotes > Bacteria > Actinomycetota > Sinomonas)
Derived from the reference map by orthology, which does not show that the pathway is active here.

## Reactions
- UDP-glucose => UDP-6-sulfoquinovose. UDP-glucose + Sulfite <=> UDP-6-sulfoquinovose + H2O (R05775, EC 3.13.1.1). Catalysed by UDP-sulfoquinovose synthase: SA2016_1290.
- (2R)-3-Sulfolactate <=> 3-Sulfopyruvate. (2R)-3-Sulfolactate + NAD+ <=> 3-Sulfopyruvate + NADH + H+ (R07136, EC 1.1.1.37). Catalysed by malate dehydrogenase: SA2016_2780.
- Links (2R)-3-Sulfolactate and 3-Sulfopyruvate. (2R)-3-Sulfolactate + NADP+ <=> 3-Sulfopyruvate + NADPH + H+ (R07137, EC 1.1.1.338). Catalysed by (2R)-3-sulfolactate dehydrogenase (NADP+): SA2016_2196.
- Links (2R)-3-Sulfolactate and Pyruvate. (2R)-3-Sulfolactate <=> Pyruvate + HSO3- (R07633, EC 4.4.1.24). Catalysed by (2R)-sulfolactate sulfo-lyase subunit alpha: SA2016_2187; (2R)-sulfolactate sulfo-lyase subunit beta: SA2016_2188.
